Type IV secretion system in Turicibacter H121

Genome GCF_001543345.1 (Erysipelotrichia); 1 of 18 orthologous groups present.

- TraF, Type IV secretion/DNA transfer system protease TraF (COG4959): AT726_RS10785 (WP_055242621.1, 166 aa)
Not found in this genome: VirB1 (COG6031), VirB2 (COG3838), VirB3 (COG3702), VirB4 (COG3451), VirB5 (COG6032), VirB6 (COG3704), VirB7 (COG6033), VirB8 (COG3736), VirB9 (COG3504), VirB10 (COG2948), VirB11 (COG0630), VirD2 (COG3843), VirD4 (COG3505), VirJ (COG3946), TrbD (COG5268), TrbF (COG3701), TrbL (COG3846)
